A KEGG organism pathway
Organism: Oceanihabitans sp. IOP_32 (Prokaryotes > Bacteria > Bacteroidota > Oceanihabitans)
Projected from a reference pathway through KEGG orthologs, so not all of it need apply to this organism.
Only part of this genome's gene assignments is listed here.

[Reaction sequence 1]
1. D-Fructose 6-phosphate <=> D-Mannose 6-phosphate. D-Mannose 6-phosphate <=> D-Fructose 6-phosphate (R00772, EC 5.3.1.8). Catalysed by mannose-6-phosphate isomerase: manA (FEZ18_02950).
2. D-Mannose 6-phosphate <=> D-Mannose 1-phosphate (R01818, EC 5.4.2.8). Catalysed by phosphomannomutase: glmM (FEZ18_00620).
3. D-Mannose 1-phosphate => GDP-mannose. GTP + D-Mannose 1-phosphate <=> Diphosphate + GDP-mannose (R00885, EC 2.7.7.13). Catalysed by mannose-1-phosphate guanylyltransferase: FEZ18_02780.

[Further reactions]
* D-Fructose 6-phosphate => D-Fructose 1,6-bisphosphate. ATP + D-Fructose 6-phosphate <=> ADP + D-Fructose 1,6-bisphosphate (R00756, EC 2.7.1.11). Catalysed by 6-phosphofructokinase 1: FEZ18_08540, pfkA (FEZ18_11865).
* D-Fructose 1,6-bisphosphate => D-Fructose 6-phosphate. D-Fructose 1,6-bisphosphate + H2O <=> D-Fructose 6-phosphate + Orthophosphate (R00762, EC 3.1.3.11). Catalysed by fructose-1,6-bisphosphatase I: FEZ18_05555.
* D-Fructose 1,6-bisphosphate <=> D-Glyceraldehyde 3-phosphate. D-Fructose 1,6-bisphosphate <=> Glycerone phosphate + D-Glyceraldehyde 3-phosphate (R01068, EC 4.1.2.13). Catalysed by fructose-bisphosphate aldolase, class I: FEZ18_08555.
* D-Glyceraldehyde 3-phosphate <=> Glycerone phosphate (R01015, EC 5.3.1.1). Catalysed by triosephosphate isomerase (TIM): FEZ18_09020.
* D-Fructose 1-phosphate <=> Glycerone phosphate + D-Glyceraldehyde (R02568, EC 4.1.2.13). Catalysed by fructose-bisphosphate aldolase, class I: FEZ18_08555.
* D-Allose 6-phosphate <=> D-Allulose 6-phosphate (R09030, EC 5.3.1.6). Catalysed by ribose 5-phosphate isomerase B: rpiB (FEZ18_06445).

The pathway described above: Fructose and mannose metabolism - Oceanihabitans sp. IOP_32
KEGG pathway oci00051
Class: Metabolism > Carbohydrate metabolism

[Modules complete in this genome]
* GDP-Man biosynthesis, Fru-6P => GDP-Man (M01000)
